Hydrolases: acting on peptide bonds (peptidases) (EC 3.4) in the metabolic network bigg_iPC815 of Yersinia pestis

- Murein D,D-carboxypeptidase (murein5p5p) (periplasm) (MDDCP3pp): Two linked disacharide pentapeptide murein units (uncrosslinked, middle of chain) + H2O => D-alanine + Two linked disacharide pentapeptide and tetrapeptide murein units (uncrosslinked, middle of chain) [periplasmic space]. Genes: ISU59_16920 or YPO2601. EC 3.4.16.4
- Murein D,D-carboxypeptidase (murein5px4p) (periplasm) (MDDCP1pp): two disacharide linked murein units, pentapeptide crosslinked tetrapeptide (A2pm->D-ala) (middle of chain) + H2O => D-alanine + 5 H(+) + two disacharide linked murein units, tetrapeptide crosslinked tetrapeptide (A2pm->D-ala) (middle of chain) [periplasmic space]. Genes: ISU59_16920 or YPO2601. EC 3.4.16.4
- Murein D,D-carboxypeptidase (murein5px4px4p) (periplasm) (MDDCP2pp): three disacharide linked murein units (pentapeptide crosslinked tetrapeptide (A2pm->D-ala) tetrapeptide corsslinked tetrapeptide (A2pm->D-ala)) (middle of chain) + H2O => D-alanine + Three disacharide linked murein units (tetrapeptide crosslinked tetrapeptide (A2pm->D-ala) & tetrapeptide corsslinked tetrapeptide (A2pm->D-ala)) (middle of chain) + 6 H(+) [periplasmic space]. Genes: ISU59_16920 or YPO2601. EC 3.4.16.4
- Murein D,D-carboxypeptidase (murein5p4p) (periplasm) (MDDCP4pp): Two linked disacharide pentapeptide and tetrapeptide murein units (uncrosslinked, middle of chain) + H2O => D-alanine + Two linked disacharide tetrapeptide murein units (uncrosslinked, middle of chain) [periplasmic space]. Genes: ISU59_16920 or YPO2601. EC 3.4.16.4
- Murein D,D-carboxypeptidase (murein5p3p) (periplasm) (MDDCP5pp): Two linked disacharide pentapeptide and tripeptide murein units (uncrosslinked, middle of chain) + H2O => D-alanine + Two linked disacharide tetrapeptide and tripeptide murein units (uncrosslinked, middle of chain) [periplasmic space]. Genes: ISU59_16920 or YPO2601. EC 3.4.16.4
- L-alanyl-gamma-L-glutamate peptidase (LALGP): L-alanyl-L-glutamate + H2O => L-alanine + L-glutamate [cytoplasm]. Genes: YPO3230. EC 3.4.13.18
- Alanyl aminopeptidase (cys-gly) (AMPTASECG): L-cysteinylglycine + H2O => glycine + L-cysteine [cytoplasm]. Genes: YPO3230 or YPO1414 or YPO3441 or YPO2889. EC 3.4.11.1, 3.4.11.2, 3.4.11.23
